Organism: Candidatus Cryosericum septentrionale. Proteins placed by automatic annotation (unreviewed entries).

Sub-pathway: dUMP from dCTP (dUTP route)
Step 1 of 2: dCTP deaminase (EC 3.5.4.13). Genes: dcd (SMC1_08535, A0A398DK93)
  dCTP + H2O + H(+) = dUTP + NH4(+) [RHEA:22680]
Step 2 of 2: dUTP diphosphatase (EC 3.6.1.23). Genes: dut (SMC1_01690, A0A398DTK7)
  dUTP + H2O = dUMP + diphosphate + H(+) [RHEA:10248]

Pathway: dUMP biosynthesis (pyrimidine metabolism) in Candidatus Cryosericum septentrionale.
